A KEGG organism pathway
Organism: Fibrella sp. ES10-3-2-2 (Prokaryotes > Bacteria > Bacteroidota > Fibrella)
Derived from the reference map by orthology, which does not show that the pathway is active here.

## Reactions
* Succinate semialdehyde => Succinate. Succinate semialdehyde + NAD+ + H2O <=> Succinate + NADH + H+ (R00713, EC 1.2.1.16, 1.2.1.24). Catalysed by succinate-semialdehyde dehydrogenase: A6C57_14685.
* Succinate semialdehyde => Succinate. Succinate semialdehyde + NADP+ + H2O <=> Succinate + NADPH + H+ (R00714, EC 1.2.1.16). Catalysed by succinate-semialdehyde dehydrogenase: A6C57_14685.
* L-Glutamate <=> Ammonia + 2-Oxoglutarate. L-Glutamate + NAD+ + H2O <=> 2-Oxoglutarate + Ammonia + NADH + H+ (R00243, EC 1.4.1.2). Catalysed by glutamate dehydrogenase: A6C57_10455.
* L-Glutamate <=> Ammonia + 2-Oxoglutarate. L-Glutamate + NADP+ + H2O <=> 2-Oxoglutarate + Ammonia + NADPH + H+ (R00248, EC 1.4.1.13). Catalysed by glutamate synthase (NADPH) large chain: A6C57_20080; glutamate synthase (NADPH) small chain: gltD (A6C57_20075).
* L-Glutamine + 2-Oxoglutarate => L-Glutamate. 2 L-Glutamate + NADP+ <=> L-Glutamine + 2-Oxoglutarate + NADPH + H+ (R00114, EC 1.4.1.13). Catalysed by glutamate synthase (NADPH) large chain: A6C57_20080; glutamate synthase (NADPH) small chain: gltD.
* L-Glutamate => L-Glutamine. ATP + L-Glutamate + Ammonia <=> ADP + Orthophosphate + L-Glutamine (R00253, EC 6.3.1.2). Catalysed by glutamine synthetase: A6C57_03265, A6C57_17995, A6C57_18000.
* L-Glutamine => Ammonia + L-Glutamate. L-Glutamine + H2O <=> L-Glutamate + Ammonia (R00256, EC 3.5.1.2, 6.3.5.5). Catalysed by carbamoyl-phosphate synthase large subunit: A6C57_04610; carbamoyl-phosphate synthase small subunit: A6C57_11525; phosphoribosylformylglycinamidine synthase subunit PurQ / glutaminase: A6C57_04950.
* L-Glutamine => Carbamoyl phosphate. 2 ATP + L-Glutamine + HCO3- + H2O <=> 2 ADP + Orthophosphate + L-Glutamate + Carbamoyl phosphate (R00575, EC 6.3.5.5). Catalysed by carbamoyl-phosphate synthase large subunit: A6C57_04610; carbamoyl-phosphate synthase small subunit: A6C57_11525.
* 2-Oxoglutaramate => 2-Oxoglutarate. 2-Oxoglutaramate + H2O <=> 2-Oxoglutarate + Ammonia (R00269, EC 3.5.1.3). Catalysed by omega-amidase: A6C57_08015.
* L-Glutamine => D-Glucosamine 6-phosphate. L-Glutamine + D-Fructose 6-phosphate <=> L-Glutamate + D-Glucosamine 6-phosphate (R00768, EC 2.6.1.16). Catalysed by glutamine---fructose-6-phosphate transaminase (isomerizing): A6C57_08465.
* L-Glutamine => 5-Phosphoribosylamine. 5-Phosphoribosylamine + Diphosphate + L-Glutamate <=> L-Glutamine + 5-Phospho-alpha-D-ribose 1-diphosphate + H2O (R01072, EC 2.4.2.14). Catalysed by amidophosphoribosyltransferase: A6C57_14775.
* (S)-1-Pyrroline-5-carboxylate <=> L-Glutamate. (S)-1-Pyrroline-5-carboxylate + NAD+ + 2 H2O <=> L-Glutamate + NADH + H+ (R00707, EC 1.2.1.88). Catalysed by 1-pyrroline-5-carboxylate dehydrogenase: A6C57_07755.
* (S)-1-Pyrroline-5-carboxylate <=> L-Glutamate. (S)-1-Pyrroline-5-carboxylate + NADP+ + 2 H2O <=> L-Glutamate + NADPH + H+ (R00708, EC 1.2.1.88). Catalysed by 1-pyrroline-5-carboxylate dehydrogenase: A6C57_07755.
* L-Alanine <=> Pyruvate. L-Alanine + 2-Oxoglutarate <=> Pyruvate + L-Glutamate (R00258, EC 2.6.1.2). Catalysed by alanine-synthesizing transaminase: A6C57_14055.
* Pyruvate => L-Alanine. L-Alanine + NAD+ + H2O <=> Pyruvate + Ammonia + NADH + H+ (R00396, EC 1.4.1.1). Catalysed by alanine dehydrogenase: A6C57_01705, A6C57_17850.
* 2-Oxosuccinamate => Oxaloacetate. 2-Oxosuccinamate + H2O <=> Oxaloacetate + Ammonia (R00348, EC 3.5.1.3). Catalysed by omega-amidase: A6C57_08015.
* L-Aspartate <=> Oxaloacetate. L-Aspartate + 2-Oxoglutarate <=> Oxaloacetate + L-Glutamate (R00355, EC 2.6.1.1). Catalysed by aspartate aminotransferase: A6C57_08350.
* L-Aspartate => Oxaloacetate. L-Aspartate + H2O + Oxygen <=> Oxaloacetate + Ammonia + Hydrogen peroxide (R00357, EC 1.4.3.16). Catalysed by L-aspartate oxidase: A6C57_04695.
* L-Asparagine => L-Aspartate. L-Asparagine + H2O <=> L-Aspartate + Ammonia (R00485, EC 3.5.1.1). Catalysed by L-asparaginase: A6C57_16730.
* L-Aspartate <=> L-Asparagine. ATP + L-Aspartate + L-Glutamine + H2O <=> AMP + Diphosphate + L-Asparagine + L-Glutamate (R00578, EC 6.3.5.4). Catalysed by asparagine synthase (glutamine-hydrolysing): A6C57_10155, A6C57_14090.
* L-Aspartate => N6-(1,2-Dicarboxyethyl)-AMP. GTP + IMP + L-Aspartate <=> GDP + Orthophosphate + N6-(1,2-Dicarboxyethyl)-AMP (R01135, EC 6.3.4.4). Catalysed by adenylosuccinate synthase: A6C57_24015.
* N6-(1,2-Dicarboxyethyl)-AMP => Fumarate. N6-(1,2-Dicarboxyethyl)-AMP <=> Fumarate + AMP (R01083, EC 4.3.2.2). Catalysed by adenylosuccinate lyase: A6C57_08930.
* L-Aspartate => N-Carbamoyl-L-aspartate. Carbamoyl phosphate + L-Aspartate <=> Orthophosphate + N-Carbamoyl-L-aspartate (R01397, EC 2.1.3.2). Catalysed by aspartate carbamoyltransferase catalytic subunit: A6C57_18290.
* L-Aspartate => N-(L-Arginino)succinate. ATP + L-Citrulline + L-Aspartate <=> AMP + Diphosphate + N-(L-Arginino)succinate (R01954, EC 6.3.4.5). Catalysed by argininosuccinate synthase: A6C57_14500.
* N-(L-Arginino)succinate => Fumarate. N-(L-Arginino)succinate <=> Fumarate + L-Arginine (R01086, EC 4.3.2.1). Catalysed by argininosuccinate lyase: A6C57_19160.

The pathway described above: Alanine, aspartate and glutamate metabolism - Fibrella sp. ES10-3-2-2
KEGG pathway fib00250
Class: Metabolism > Amino acid metabolism
